Rad51ap1
Organism: Rattus norvegicus (translated from human by orthology)
Identifier: A0A8I6GE54

Regulation collected from pathway and interaction resources:
1. E2f4 activates Rad51ap1 [ACSN, SPIKE; PMID 12909625, 18319725]
2. E2f6 activates Rad51ap1 [ACSN, SPIKE; PMID 12909625, 18319725]
3. A6J4J4 acts on Rad51ap1 [SPIKE; PMID 17525332]
4. E2f6 induces transcription of Rad51ap1 [HTRI, HTRIdb, DoRothEA confidence D; PMID 12909625]
5. Binding partners, no direction known: A6HSS6 [BioGRID, DIP, HINT, IntAct; PMID 21307306, 21903585]; App [HINT, InnateDB; PMID 21244100, 21832049]; Wdr48 [BioGRID, HINT; PMID 29563287, 19615732, 27239033, 33961781]